Organism: Gracilinema caldarium DSM 7334, genome GCF_000219725.1 (Spirochaetota); 6 of 6 orthologous groups of one pathway present.

- RnfA, Na+-translocating ferredoxin:NAD+ oxidoreductase RNF, RnfA subunit (COG4657; EC 7.2.1.2): SPICA_RS03270 (WP_013968113.1, 191 aa)
  2 reduced [2Fe-2S]-[ferredoxin] + Na(+)(in) + NAD(+) + H(+) = 2 oxidized [2Fe-2S]-[ferredoxin] + Na(+)(out) + NADH
- RnfB, Na+-translocating ferredoxin:NAD+ oxidoreductase RNF, RnfB subunit (COG2878; EC 7.2.1.2): SPICA_RS03265 (WP_013968112.1, 288 aa)
  2 reduced [2Fe-2S]-[ferredoxin] + Na(+)(in) + NAD(+) + H(+) = 2 oxidized [2Fe-2S]-[ferredoxin] + Na(+)(out) + NADH
- RnfC, Na+-translocating ferredoxin:NAD+ oxidoreductase  RNF, RnfC subunit (COG4656; EC 7.2.1.2): SPICA_RS03290 (WP_013968117.1, 451 aa), SPICA_RS06500 (WP_013968734.1, 438 aa)
  2 reduced [2Fe-2S]-[ferredoxin] + Na(+)(in) + NAD(+) + H(+) = 2 oxidized [2Fe-2S]-[ferredoxin] + Na(+)(out) + NADH
- RnfD, Na+-translocating ferredoxin:NAD+ oxidoreductase  RNF, RnfD subunit (COG4658; EC 7.2.1.2): SPICA_RS03285 (WP_013968116.1, 331 aa), SPICA_RS06505 (WP_013968735.1, 351 aa)
  2 reduced [2Fe-2S]-[ferredoxin] + Na(+)(in) + NAD(+) + H(+) = 2 oxidized [2Fe-2S]-[ferredoxin] + Na(+)(out) + NADH
- RnfE, Na+-translocating ferredoxin:NAD+ oxidoreductase  RNF, RnfE subunit (COG4660; EC 7.2.1.2): SPICA_RS03275 (WP_013968114.1, 205 aa)
  2 reduced [2Fe-2S]-[ferredoxin] + Na(+)(in) + NAD(+) + H(+) = 2 oxidized [2Fe-2S]-[ferredoxin] + Na(+)(out) + NADH
- RnfG, Na+-translocating ferredoxin:NAD+ oxidoreductase RNF, RnfG subunit (COG4659; EC 7.2.1.2): SPICA_RS03280 (WP_013968115.1, 199 aa), SPICA_RS08775 (WP_013969177.1, 205 aa)
  2 reduced [2Fe-2S]-[ferredoxin] + Na(+)(in) + NAD(+) + H(+) = 2 oxidized [2Fe-2S]-[ferredoxin] + Na(+)(out) + NADH

Pathway or system: Na+-translocating Fd:NADH oxidoreductase.
